One subsystem of Path2Models BMID000000141184, a genome-scale metabolic model of Hyphomicrobium sp. (strain MC1): 28 reactions and 25 genes.
The model assigns no subsystems; reactions are grouped by the KEGG pathway of their KEGG reaction, so a group may be only a fragment of its pathway. Arrows are two-way because the pipeline did not curate directions.

- H(+) + NADH(2-) + folate <-> dihydrofolate(2-) + NAD(+) in the intracellular. dihydrofolate:NAD+ oxidoreductase (EC 1.5.1.3), encoded by HYPMC_1563 or HYPMC_3890. KEGG R02235.
- H(+) + NADH(2-) + dihydrofolate(2-) <-> (6S)-5,6,7,8-tetrahydrofolate + NAD(+) in the intracellular. 5,6,7,8-tetrahydrofolate:NAD+ oxidoreductase (EC 1.5.1.3), encoded by HYPMC_1563 or HYPMC_3890. KEGG R00936.
- 2 H(+) + 2 NADH(2-) + folate <-> (6S)-5,6,7,8-tetrahydrofolate + 2 NAD(+) in the intracellular. 5,6,7,8-tetrahydrofolate:NAD+ oxidoreductase (EC 1.5.1.3), encoded by HYPMC_1563 or HYPMC_3890. KEGG R00937.
- H(+) + dihydrofolate(2-) + NADPH <-> NADP(+) + (6S)-5,6,7,8-tetrahydrofolate in the intracellular. 5,6,7,8-tetrahydrofolate:NADP+ oxidoreductase (EC 1.5.1.3), encoded by HYPMC_1563 or HYPMC_3890 or MetaCyc_GJ7O_3898_MONOMER. KEGG R00939.
- H(+) + NADPH + folate <-> dihydrofolate(2-) + NADP(+) in the intracellular. dihydrofolate:NADP+ oxidoreductase (EC 1.5.1.3), encoded by HYPMC_1563 or HYPMC_3890. KEGG R02236.
- H(+) + dihydrofolate(2-) + ADP + phosphate <-> ATP + L-glutamate + 7,8-dihydropteroate in the intracellular. 7,8-dihydropteroate:L-glutamate ligase (ADP-forming) (EC 6.3.2.12, 6.3.2.17), encoded by HYPMC_0548 or MetaCyc_GJ7O_542_MONOMER. KEGG R02237.
- 2-Amino-4-hydroxy-6-hydroxymethyl-7,8-dihydropteridine diphosphate + 4-aminobenzoate <-> diphosphate(3-) + 7,8-dihydropteroate in the intracellular. 2-amino-4-hydroxy-6-hydroxymethyl-7,8-dihydropteridine-diphosphate:4-aminobenzoate 2-amino-4-hydroxydihydropteridine-6-methenyltransferase (EC 2.5.1.15), encoded by HYPMC_1020 or MetaCyc_GJ7O_1023_MONOMER. KEGG R03067.
- H2O + 7,8-dihydropteroate <-> 4-aminobenzoate + 2-amino-6-(hydroxymethyl)-7,8-dihydropteridin-4-ol in the intracellular. 2-amino-4-hydroxy-6-hydroxymethyl-7,8-dihydropteridine:4-aminobenzoate 2-amino-4-hydroxydihydropteridine-6-methenyltransferase (EC 2.5.1.15), encoded by HYPMC_1020. KEGG R03066.
- H(+) + 2-Amino-4-hydroxy-6-hydroxymethyl-7,8-dihydropteridine diphosphate + AMP <-> ATP + 2-amino-6-(hydroxymethyl)-7,8-dihydropteridin-4-ol in the intracellular. ATP:2-amino-4-hydroxy-6-hydroxymethyl-7,8-dihydropteridine 6'-pyrophosphotransferase (EC 2.7.6.3), encoded by HYPMC_1632 or MetaCyc_GJ7O_1637_MONOMER. KEGG R03503.
- 7,8-dihydroneopterin <-> glycolaldehyde + 2-amino-6-(hydroxymethyl)-7,8-dihydropteridin-4-ol in the intracellular. 2-amino-4-hydroxy-6-(D-erythro-1,2,3-trihydroxypropyl)-7,8-dihydropteridine glycolaldehyde-lyase (EC 4.1.2.25), encoded by HYPMC_1617 or MetaCyc_GJ7O_1622_MONOMER. KEGG R03504.
- H(+) + pyruvate + 4-aminobenzoate <-> 4-amino-4-deoxychorismate(1-) in the intracellular. 4-amino-4-deoxychorismate pyruvate-lyase (EC 4.1.3.38), encoded by HYPMC_4204 or MetaCyc_GJ7O_4214_MONOMER. KEGG R05553.
- chorismate(2-) + L-glutamine zwitterion <-> 4-amino-4-deoxychorismate(1-) + L-glutamate in the intracellular. chorismate:L-glutamine aminotransferase (EC 2.6.1.85), encoded by HYPMC_4204 or MetaCyc_GJ7O_3923_MONOMER or MetaCyc_GJ7O_4214_MONOMER. KEGG R01716.
- Tetrahydrofolyl-[Glu](n) + ATP + L-glutamate <-> Tetrahydrofolyl-[Glu](n) + ADP + phosphate in the intracellular. Tetrahydrofolyl-[Glu](n):L-glutamate gamma-ligase (ADP-forming) (EC 6.3.2.17), encoded by HYPMC_0548. KEGG R04241.
- ATP + (6S)-5,6,7,8-tetrahydrofolate + L-glutamate <-> a tetrahydrofolate-glutamate + ADP + phosphate in the intracellular. Tetrahydrofolate:L-glutamate gamma-ligase (ADP-forming) (EC 6.3.2.17), encoded by HYPMC_0548. KEGG R00942.
- H2O + GTP <-> diphosphate(3-) + cyclic pyranopterin monophosphate hydrate in the intracellular. GTP 8,9-lyase (cyclic pyranopterin monophosphate-forming) (EC 4.1.99.18), encoded by HYPMC_1586 or HYPMC_4057. KEGG R09394.
- cyclic pyranopterin monophosphate hydrate + 2 a sulfur acceptor <-> Molybdopterin in the intracellular. R09395, encoded by HYPMC_2992 or HYPMC_2993. KEGG R09395.
- H2O + 7,8-dihydroneopterin 3'-triphosphate(4-) <-> H(+) + diphosphate(3-) + 7,8-dihydroneopterin 3'-phosphate(2-) in the intracellular. R04638 (EC 3.6.1.-, 3.6.1.n4), no gene assigned. KEGG R04638.
- phosphate + 7,8-dihydroneopterin <-> 7,8-dihydroneopterin 3'-phosphate(2-) + H2O in the intracellular. R04621 (EC 3.6.1.-), no gene assigned. KEGG R04621.
- 2 H(+) + 2 NADPH + folate <-> 2 NADP(+) + (6S)-5,6,7,8-tetrahydrofolate in the intracellular. 5,6,7,8-tetrahydrofolate:NADP+ oxidoreductase (EC 1.5.1.3), encoded by HYPMC_1563 or HYPMC_3890. KEGG R00940.
- 3 H(+) + 7-cyano-7-deazaguanine + 2 NADPH <-> 7-ammoniomethyl-7-deazaguanine + 2 NADP(+) in the intracellular. 7-aminomethyl-7-carbaguanine:NADP+ oxidoreductase (EC 1.7.1.13), encoded by HYPMC_1959 or MetaCyc_GJ7O_1960_MONOMER. KEGG R07605.
- H(+) + H2O + GTP <-> Formamidopyrimidine nucleoside triphosphate in the intracellular. GTP 8,9-hydrolase (EC 3.5.4.16), encoded by HYPMC_0642. KEGG R00428.
- H2O + Formamidopyrimidine nucleoside triphosphate <-> 2 H(+) + formate + triaminopyrimidine triphosphate in the intracellular. formamidopyrimidine nucleoside triphosphate amidohydrolase (EC 3.5.4.16), encoded by HYPMC_0642. KEGG R05046.
- H(+) + triaminopyrimidine triphosphate <-> 2,5-Diamino-6-(5'-triphosphoryl-3',4'-trihydroxy-2'-oxopentyl)- amino-4-oxopyrimidine in the intracellular. 2,5-Diaminopyrimidine nucleoside triphosphate mutase (EC 3.5.4.16), encoded by HYPMC_0642. KEGG R05048.
- H(+) + H2O + 7,8-dihydroneopterin 3'-triphosphate(4-) <-> 2,5-Diamino-6-(5'-triphosphoryl-3',4'-trihydroxy-2'-oxopentyl)- amino-4-oxopyrimidine in the intracellular. 2-Amino-4-hydroxy-6-(erythro-1,2,3-trihydroxypropyl) dihydropteridine triphosphate hydrolase (EC 3.5.4.16), encoded by HYPMC_0642. KEGG R04639.
- H(+) + H2O + 7-cyano-7-deazaguanine + ADP + phosphate <-> NH4(+) + ATP + 7-carboxy-7-deazaguanine in the intracellular. 7-carboxy-7-carbaguanine:ammonia ligase (ADP-forming) (EC 6.3.4.20), encoded by HYPMC_1965 or MetaCyc_GJ7O_1966_MONOMER. KEGG R09978.
- H(+) + 6-carboxy-5,6,7,8-tetrahydropterin <-> NH4(+) + 7-carboxy-7-deazaguanine in the intracellular. 6-carboxy-5,6,7,8-tetrahydropterin ammonia-lyase (EC 4.3.99.3), no gene assigned. KEGG R10002.
- H(+) + triphosphate(4-) + 6-pyruvoyl-5,6,7,8-tetrahydropterin <-> H(+) + 7,8-dihydroneopterin 3'-triphosphate(4-) in the intracellular. 2-amino-4-hydroxy-6-(erythro-1,2,3-trihydroxypropyl) dihydropteridine triphosphate lyase (EC 4.2.3.12), encoded by HYPMC_1960. KEGG R04286.
- H(+) + H2O + 7,8-dihydroneopterin 3'-triphosphate(4-) <-> 2 H(+) + 6-carboxy-5,6,7,8-tetrahydropterin + triphosphate(4-) + acetaldehyde in the intracellular. 7,8-dihydroneopterin 3'-triphosphate acetaldehyde-lyase (6-carboxy-5,6,7,8-tetrahydropterin and triphosphate-forming) (EC 4.1.2.50), encoded by HYPMC_1960 or MetaCyc_GJ7O_1961_MONOMER. KEGG R09959.

Genes: HYPMC_1563, HYPMC_3890, MetaCyc_GJ7O_3898_MONOMER, HYPMC_4204, MetaCyc_GJ7O_3923_MONOMER, MetaCyc_GJ7O_4214_MONOMER, HYPMC_0548, MetaCyc_GJ7O_542_MONOMER, HYPMC_1020, MetaCyc_GJ7O_1023_MONOMER, HYPMC_1632, MetaCyc_GJ7O_1637_MONOMER, HYPMC_1617, MetaCyc_GJ7O_1622_MONOMER, HYPMC_0642, HYPMC_1960, HYPMC_1586, HYPMC_4057, HYPMC_2992, HYPMC_2993, MetaCyc_GJ7O_1961_MONOMER, HYPMC_1965, MetaCyc_GJ7O_1966_MONOMER, HYPMC_1959, MetaCyc_GJ7O_1960_MONOMER

Subsystem: Folate biosynthesis